Organism: Calamus simplicifolius
Source: MapMan bin assignment (PLAZA 5.0)

Homogalacturonan (79):
CALSI_Maker00026017, CALSI_Maker00021080, CALSI_Maker00032844, CALSI_Maker00015821, CALSI_Maker00030791, CALSI_Maker00046797, CALSI_Maker00002486, CALSI_Maker00017728, CALSI_Maker00012576, CALSI_Maker00016967, CALSI_Maker00016266, CALSI_Maker00022525, CALSI_Maker00017154, CALSI_Maker00005300, CALSI_Maker00000610, CALSI_Maker00042875, CALSI_Maker00005167, CALSI_Maker00006893, CALSI_Maker00014511, CALSI_Maker00010795, CALSI_Maker00039492, CALSI_Maker00021742, CALSI_Maker00041741, CALSI_Maker00037792, CALSI_Maker00023154,
CALSI_Maker00020276, CALSI_Maker00040047, CALSI_Maker00006459, CALSI_Maker00021745, CALSI_Maker00026517, CALSI_Maker00010106, CALSI_Maker00027514, CALSI_Maker00003120, CALSI_Maker00041742, CALSI_Maker00032496, CALSI_Maker00022988, CALSI_Maker00005259, CALSI_Maker00041581, CALSI_Maker00011374, CALSI_Maker00003531, CALSI_Maker00036816, CALSI_Maker00012428, CALSI_Maker00026449, CALSI_Maker00010111, CALSI_Maker00005536, CALSI_Maker00010802, CALSI_Maker00049310, CALSI_Maker00011401, CALSI_Maker00011204, CALSI_Maker00046708,
CALSI_Maker00015778, CALSI_Maker00051213, CALSI_Maker00032123, CALSI_Maker00007173, CALSI_Maker00048674, CALSI_Maker00036807, CALSI_Maker00032867, CALSI_Maker00002177, CALSI_Maker00007578, CALSI_Maker00004154, CALSI_Maker00016968, CALSI_Maker00024524, CALSI_Maker00021086, CALSI_Maker00019513, CALSI_Maker00046597, CALSI_Maker00016353, CALSI_Maker00035641, CALSI_Maker00000619, CALSI_Maker00005777, CALSI_Maker00026299, CALSI_Maker00046691, CALSI_Maker00022254, CALSI_Maker00016390, CALSI_Maker00045293, CALSI_Maker00046300,
CALSI_Maker00014283, CALSI_Maker00030769, CALSI_Maker00047815, CALSI_Maker00045460

Rhamnogalacturonan I (40):
CALSI_Maker00006708, CALSI_Maker00040821, CALSI_Maker00029054, CALSI_Maker00045583, CALSI_Maker00024903, CALSI_Maker00047661, CALSI_Maker00012624, CALSI_Maker00028775, CALSI_Maker00050315, CALSI_Maker00033372, CALSI_Maker00032718, CALSI_Maker00012622, CALSI_Maker00008719, CALSI_Maker00048263, CALSI_Maker00012627, CALSI_Maker00002036, CALSI_Maker00042906, CALSI_Maker00048118, CALSI_Maker00045071, CALSI_Maker00046318, CALSI_Maker00039594, CALSI_Maker00027687, CALSI_Maker00025581, CALSI_Maker00028757, CALSI_Maker00046641,
CALSI_Maker00040580, CALSI_Maker00027782, CALSI_Maker00038388, CALSI_Maker00038154, CALSI_Maker00043934, CALSI_Maker00047041, CALSI_Maker00043813, CALSI_Maker00010036, CALSI_Maker00037398, CALSI_Maker00037383, CALSI_Maker00016635, CALSI_Maker00030343, CALSI_Maker00023546, CALSI_Maker00002035, CALSI_Maker00027768

Rhamnogalacturonan II (13):
CALSI_Maker00029407, CALSI_Maker00026112, CALSI_Maker00009042, CALSI_Maker00037688, CALSI_Maker00002429, CALSI_Maker00017361, CALSI_Maker00032104, CALSI_Maker00049948, CALSI_Maker00030153, CALSI_Maker00011775, CALSI_Maker00036089, CALSI_Maker00035505, CALSI_Maker00042041

Xylogalacturonan (4):
CALSI_Maker00006090, CALSI_Maker00006096, CALSI_Maker00010596, CALSI_Maker00025429

Modification and degradation (31):
CALSI_Maker00040488, CALSI_Maker00016442, CALSI_Maker00015592, CALSI_Maker00050738, CALSI_Maker00037869, CALSI_Maker00008376, CALSI_Maker00047316, CALSI_Maker00009997, CALSI_Maker00045464, CALSI_Maker00028641, CALSI_Maker00020945, CALSI_Maker00046151, CALSI_Maker00037888, CALSI_Maker00044297, CALSI_Maker00042713, CALSI_Maker00045789, CALSI_Maker00026595, CALSI_Maker00026601, CALSI_Maker00022207, CALSI_Maker00016005, CALSI_Maker00027506, CALSI_Maker00040500, CALSI_Maker00031247, CALSI_Maker00046270, CALSI_Maker00027240,
CALSI_Maker00007779, CALSI_Maker00023629, CALSI_Maker00007164, CALSI_Maker00007005, CALSI_Maker00039266, CALSI_Maker00014698

MapMan bin: Cell wall organisation > pectin
Identifier: 21.3
Parent bin: Cell wall organisation
Child terms with annotated genes: Cell wall organisation > pectin > homogalacturonan (79); Cell wall organisation > pectin > rhamnogalacturonan I (40); Cell wall organisation > pectin > rhamnogalacturonan II (13); Cell wall organisation > pectin > xylogalacturonan (4); Cell wall organisation > pectin > modification and degradation (31)
